Organism: Aegilops tauschii
Source: MapMan bin assignment (PLAZA 5.0)

Genes assigned to this bin (1):
- AET5Gv20334800

MapMan bin: Protein modification > glycosylation > N-linked glycosylation > complex N-glycan maturation > alpha-1,4-fucosyltransferase
Identifier: 18.1.1.6.10
Parent bin: Protein modification > glycosylation > N-linked glycosylation > complex N-glycan maturation
